Amino acid metabolism > biosynthesis > shikimate family > shikimate pathway > 5-enolpyruvyl-shikimate 3-phosphate (EPSP) synthase
Tripterygium wilfordii, MapMan bin assignment (PLAZA 5.0)

Identifier: 4.1.5.1.5
Parent bin: Amino acid metabolism > biosynthesis > shikimate family > shikimate pathway

Genes assigned to this bin (2):
- TWI14G0817
- TWI59G0119
